Polymyxin Resistance (SMP0478801)

Organism: Burkholderia cepacia GG4
Category: Metabolite Pathway / Metabolic
Propagated by homology from SMP0002065

Summary:
UDP-glucuronic acid compound undergoes a NAD dependent reaction through a bifunctional polymyxin resistance protein to produce UDP-Beta-L-threo-pentapyranos-4-ulose. This compound then reacts with L-glutamic acid through a UDP-4-amino-4-deoxy-L-arabinose--oxoglutarate aminotransferase to produce an oxoglutaric acid and UDP-4-amino-4-deoxy-beta-L-arabinopyranose The latter compound interacts with a N10-formyl-tetrahydrofolate through a bifunctional polymyxin resistance protein ArnA, resulting in a tetrahydrofolate, a hydrogen ion and a UDP-4-deoxy-4-formamido-beta-L-arabinopyranose, which in turn reacts with a product of the methylerythritol phosphate and polysoprenoid biosynthesis pathway, di-trans,octa-cis-undecaprenyl phosphate to produce a 4-deoxy-4-formamido-alpha-L-arabinopyranosyl ditrans, octacis-undecaprenyl phosphate. The compound 4-deoxy-4-formamido-alpha-L-arabinopyranosyl ditrans, octacis-undecaprenyl phosphate hypothetically reacts with water and results in the release of a formic acid and 4-amino-4-deoxy-α-L-arabinopyranosyl ditrans,octacis-undecaprenyl phosphate which in turn reacts with a KDO2-lipid A through a 4-amino-4-deoxy-L-arabinose transferase resulting in the release of a di-trans,octa-cis-undecaprenyl phosphate and a L-Ara4N-modified KDO2-Lipid A

Reactions among these elements:
1. 4-deoxy-4-formamido-α-L-arabinopyranosyl ditrans,octacis-undecaprenyl phosphate + Water => 4-Amino-4-deoxy-α-L-arabinopyranosyl di-trans,octa-cis-undecaprenyl phosphate + Formic acid

Proteins:
Aminotransferase

Genes in the diagram:
GEM_1562, GEM_1565, GEM_1564, GEM_1567

Compounds and other labels in the diagram:
(KDO)2-lipid A; 10-Formyltetrahydrofolate; 4-Amino-4-deoxy-α-L-arabinopyranosyl di-trans,octa-cis-undecaprenyl phosphate; 4-deoxy-4-formamido-α-L-arabinopyranosyl ditrans,octacis-undecaprenyl phosphate; Carbon dioxide; di-trans,octa-cis-undecaprenyl diphosphate; di-trans,octa-cis-undecaprenyl phosphate; Formic acid; Hydrogen Ion; L-Ara4N-modified KDO2-Lipid A; L-Glutamic acid; NAD; NADH; Oxoglutaric acid; Protein; Tetrahydrofolate; UDP-4-amino-4-deoxy-β-L-arabinopyranose; UDP-4-deoxy-4-formamido-β-L-arabinopyranose; UDP-β-L-Threo-pentapyranos-4-ulose; Uridine diphosphate glucuronic acid; Water